A KEGG organism pathway
Organism: Bacillus safensis (Prokaryotes > Bacteria > Bacilli > Bacillus)
Projected from a reference pathway through KEGG orthologs, so not all of it need apply to this organism.

[Reaction sequence 1]
Step 1: L-Methionine => S-Adenosyl-L-methionine. Orthophosphate + Diphosphate + S-Adenosyl-L-methionine <=> ATP + L-Methionine + H2O (R00177, EC 2.5.1.6). Catalysed by S-adenosylmethionine synthetase: BSL056_15140.
Step 2: S-Adenosyl-L-methionine => S-Adenosylmethioninamine. S-Adenosyl-L-methionine + H+ <=> S-Adenosylmethioninamine + CO2 (R00178, EC 4.1.1.50). Catalysed by S-adenosylmethionine decarboxylase: BSL056_14440.
Step 3: S-Adenosylmethioninamine => 5'-Methylthioadenosine. S-Adenosylmethioninamine + Putrescine <=> 5'-Methylthioadenosine + Spermidine (R01920, EC 2.5.1.16). Catalysed by spermidine synthase: BSL056_18550.
Step 4: 5'-Methylthioadenosine => 5-Methylthio-D-ribose. 5'-Methylthioadenosine + H2O <=> Adenine + 5-Methylthio-D-ribose (R01401, EC 3.2.2.9). Catalysed by adenosylhomocysteine nucleosidase: BSL056_12975.
Step 5: 5-Methylthio-D-ribose => S-Methyl-5-thio-D-ribose 1-phosphate. ATP + 5-Methylthio-D-ribose <=> ADP + S-Methyl-5-thio-D-ribose 1-phosphate (R04143, EC 2.7.1.100). Catalysed by 5-methylthioribose kinase: BSL056_06530.
Alternative to steps 4-5: 5'-Methylthioadenosine => S-Methyl-5-thio-D-ribose 1-phosphate. 5'-Methylthioadenosine + Orthophosphate <=> Adenine + S-Methyl-5-thio-D-ribose 1-phosphate (R01402, EC 2.4.2.28). Catalysed by purine-nucleoside/S-methyl-5'-thioadenosine phosphorylase / adenosine deaminase: BSL056_07470.
Step 6: S-Methyl-5-thio-D-ribose 1-phosphate <=> S-Methyl-5-thio-D-ribulose 1-phosphate (R04420, EC 5.3.1.23). Catalysed by methylthioribose-1-phosphate isomerase: mtnA (BSL056_06525).
Step 7: S-Methyl-5-thio-D-ribulose 1-phosphate => 2,3-Diketo-5-methylthiopentyl-1-phosphate. S-Methyl-5-thio-D-ribulose 1-phosphate <=> 2,3-Diketo-5-methylthiopentyl-1-phosphate + H2O (R07392, EC 4.2.1.109). Catalysed by methylthioribulose-1-phosphate dehydratase: BSL056_06550.
Step 8: 2,3-Diketo-5-methylthiopentyl-1-phosphate <=> 2-Hydroxy-3-keto-5-methylthiopentenyl-1-phosphate (R07393, EC 5.3.2.5). Catalysed by 2,3-diketo-5-methylthiopentyl-1-phosphate enolase: BSL056_06540.
Step 9: 2-Hydroxy-3-keto-5-methylthiopentenyl-1-phosphate => 1,2-Dihydroxy-5-(methylthio)pent-1-en-3-one. 2-Hydroxy-3-keto-5-methylthiopentenyl-1-phosphate + H2O <=> 1,2-Dihydroxy-5-(methylthio)pent-1-en-3-one + Orthophosphate (R07394, EC 3.1.3.87). Catalysed by 2-hydroxy-3-keto-5-methylthiopentenyl-1-phosphate phosphatase: BSL056_06545.
Step 10: 1,2-Dihydroxy-5-(methylthio)pent-1-en-3-one => 4-Methylthio-2-oxobutanoic acid. 1,2-Dihydroxy-5-(methylthio)pent-1-en-3-one + Oxygen <=> 4-Methylthio-2-oxobutanoic acid + Formate (R07364, EC 1.13.11.54). Catalysed by 1,2-dihydroxy-3-keto-5-methylthiopentene dioxygenase: BSL056_06555.
Step 11: 4-Methylthio-2-oxobutanoic acid <=> L-Methionine. L-Glutamine + 4-Methylthio-2-oxobutanoic acid <=> 2-Oxoglutaramate + L-Methionine (R12507, EC 2.6.1.117). Catalysed by L-glutamine---4-(methylsulfanyl)-2-oxobutanoate aminotransferase: BSL056_06535.

[Reaction sequence 2 (genes listed for only part of it)]
Step 1: L-Aspartate => 4-Phospho-L-aspartate. ATP + L-Aspartate <=> ADP + 4-Phospho-L-aspartate (R00480, EC 2.7.2.4). Catalysed by aspartate kinase: BSL056_08200, BSL056_02090, BSL056_14240.
Step 2: 4-Phospho-L-aspartate => L-Aspartate 4-semialdehyde. L-Aspartate 4-semialdehyde + Orthophosphate + NADP+ <=> 4-Phospho-L-aspartate + NADPH + H+ (R02291, EC 1.2.1.11). Catalysed by aspartate-semialdehyde dehydrogenase: BSL056_08195.
Step 3: L-Aspartate 4-semialdehyde <=> L-Homoserine. L-Homoserine + NAD+ <=> L-Aspartate 4-semialdehyde + NADH + H+ (R01773, EC 1.1.1.3). Catalysed by homoserine dehydrogenase: BSL056_16250. Alternatively: L-Homoserine + NADP+ <=> L-Aspartate 4-semialdehyde + NADPH + H+ (R01775, EC 1.1.1.3). Catalysed by homoserine dehydrogenase: BSL056_16250.
Step 4: L-Homoserine <=> O-Succinyl-L-homoserine. Succinyl-CoA + L-Homoserine <=> CoA + O-Succinyl-L-homoserine (R01777, EC 2.3.1.46). Catalysed by homoserine O-succinyltransferase/O-acetyltransferase: BSL056_10815.
Step 5: O-Succinyl-L-homoserine => L-Cystathionine. O-Succinyl-L-homoserine + L-Cysteine <=> L-Cystathionine + Succinate (R03260, EC 2.5.1.48). Catalysed by cystathionine gamma-synthase: BSL056_05865.
Step 6: From the product of step 3: L-Homoserine => O-Phospho-L-homoserine. ATP + L-Homoserine <=> ADP + O-Phospho-L-homoserine (R01771, EC 2.7.1.39). Catalysed by homoserine kinase: BSL056_16240.
Step 7: O-Phospho-L-homoserine => L-Cystathionine. Reaction R13363. No gene is listed for this step.
Step 8: L-Cystathionine => L-Homocysteine. L-Cystathionine + H2O <=> L-Homocysteine + Ammonia + Pyruvate (R01286, EC 4.4.1.13). Catalysed by cysteine-S-conjugate beta-lyase: BSL056_05870; cysteine-S-conjugate beta-lyase: BSL056_15885.
Step 9: L-Homocysteine => L-Methionine. 5-Methyltetrahydrofolate + L-Homocysteine <=> Tetrahydrofolate + L-Methionine (R00946, EC 2.1.1.13). Catalysed by 5-methyltetrahydrofolate--homocysteine methyltransferase: BSL056_05430; methionine synthase / methylenetetrahydrofolate reductase (NADH): BSL056_05435. Alternatively: 5-Methyltetrahydropteroyltri-L-glutamate + L-Homocysteine <=> Tetrahydropteroyltri-L-glutamate + L-Methionine (R04405, EC 2.1.1.14). Catalysed by 5-methyltetrahydropteroyltriglutamate--homocysteine methyltransferase: BSL056_06400.

[Reaction sequence 3]
Step 1: L-Methionine => S-Adenosyl-L-methionine. Reaction R00177 (BSL056_15140), as in step 1 of reaction sequence 1.
Step 2: S-Adenosyl-L-methionine <=> S-Adenosyl-L-homocysteine (R10404, EC 2.1.1.-). Catalysed by putative AdoMet-dependent methyltransferase: BSL056_12980.
Step 3: S-Adenosyl-L-homocysteine => S-Ribosyl-L-homocysteine. S-Adenosyl-L-homocysteine + H2O <=> S-Ribosyl-L-homocysteine + Adenine (R00194, EC 3.2.2.9). Catalysed by adenosylhomocysteine nucleosidase: BSL056_12975.
Step 4: S-Ribosyl-L-homocysteine => L-Homocysteine. S-Ribosyl-L-homocysteine <=> (S)-4,5-Dihydroxypentane-2,3-dione + L-Homocysteine (R01291, EC 4.4.1.21). Catalysed by S-ribosylhomocysteine lyase: BSL056_15240.
Step 5: L-Homocysteine => L-Cystathionine. O-Acetyl-L-serine + L-Homocysteine <=> L-Cystathionine + Acetate (R10305, EC 2.5.1.134). Catalysed by cystathionine beta-synthase (O-acetyl-L-serine): BSL056_12970.
Step 6: L-Cystathionine <=> L-Cysteine. L-Cystathionine + H2O <=> L-Cysteine + Ammonia + 2-Oxobutanoate (R01001, EC 4.4.1.1). Catalysed by cystathionine gamma-lyase / homocysteine desulfhydrase: BSL056_12965.

[Reaction sequence 4]
Step 1: L-Serine <=> O-Acetyl-L-serine. L-Serine + Acetyl-CoA <=> O-Acetyl-L-serine + CoA (R00586, EC 2.3.1.30). Catalysed by serine O-acetyltransferase: BSL056_00625, BSL056_05390.
Step 2: O-Acetyl-L-serine + Hydrogen sulfide => L-Cysteine. O-Acetyl-L-serine + Hydrogen sulfide <=> L-Cysteine + Acetate (R00897, EC 2.5.1.47). Catalysed by cysteine synthase: BSL056_14925, BSL056_00450.

[Further reactions]
Methanethiol => L-Methionine. O-Acetyl-L-homoserine + Methanethiol <=> L-Methionine + Acetate (R00651, EC 2.5.1.49). Catalysed by O-acetylhomoserine (thiol)-lyase: BSL056_04440.
5'-Methylthioadenosine => 5'-S-Methyl-5'-thioinosine. 5'-Methylthioadenosine + H2O <=> 5'-S-Methyl-5'-thioinosine + Ammonia (R09660, EC 3.5.4.31). Catalysed by 5-methylthioadenosine/S-adenosylhomocysteine deaminase: BSL056_14690.
1,2-Dihydroxy-5-(methylthio)pent-1-en-3-one => 3-(Methylthio)propanoate. 1,2-Dihydroxy-5-(methylthio)pent-1-en-3-one + Oxygen <=> 3-(Methylthio)propanoate + Formate + CO (R07363, EC 1.13.11.53). Catalysed by 1,2-dihydroxy-3-keto-5-methylthiopentene dioxygenase: BSL056_06555.
L-Homocysteine => L-Methionine. S-Methyl-L-methionine + L-Homocysteine <=> 2 L-Methionine (R11063, EC 2.1.1.10). Catalysed by homocysteine S-methyltransferase: BSL056_01395.
S-Inosyl-L-homocysteine => S-Adenosyl-L-homocysteine. S-Adenosyl-L-homocysteine + H2O <=> S-Inosyl-L-homocysteine + Ammonia (R00193, EC 3.5.4.28). Catalysed by 5-methylthioadenosine/S-adenosylhomocysteine deaminase: BSL056_14690.
L-Homoserine => O-Acetyl-L-homoserine. Acetyl-CoA + L-Homoserine <=> CoA + O-Acetyl-L-homoserine (R01776, EC 2.3.1.31). Catalysed by homoserine O-succinyltransferase/O-acetyltransferase: BSL056_10815.
O-Acetyl-L-homoserine => L-Homocysteine. O-Acetyl-L-homoserine + Hydrogen sulfide <=> L-Homocysteine + Acetate (R01287, EC 2.5.1.49). Catalysed by O-acetylhomoserine (thiol)-lyase: BSL056_04440.
O-Acetyl-L-homoserine => L-Homocysteine. O-Acetyl-L-homoserine + Thiosulfate + Thioredoxin + H+ <=> L-Homocysteine + Sulfite + Thioredoxin disulfide + Acetate (R02026). Catalysed by cystathionine gamma-synthase: BSL056_05865; O-acetylhomoserine (thiol)-lyase: BSL056_04440.
O-Acetyl-L-homoserine => L-Cystathionine. O-Acetyl-L-homoserine + L-Cysteine <=> L-Cystathionine + Acetate (R03217, EC 2.5.1.48). Catalysed by cystathionine gamma-synthase: BSL056_05865.
O-Succinyl-L-homoserine => 2-Oxobutanoate. O-Succinyl-L-homoserine + H2O <=> 2-Oxobutanoate + Succinate + Ammonia (R00999, EC 2.5.1.48). Catalysed by cystathionine gamma-synthase: BSL056_05865.
2-Oxobutanoate <=> (S)-2-Aminobutanoate. (S)-2-Aminobutanoate + 2-Oxoglutarate <=> 2-Oxobutanoate + L-Glutamate (R10991, EC 2.6.1.42). Catalysed by branched-chain amino acid aminotransferase: BSL056_19090, BSL056_13800.
O-Succinyl-L-homoserine => L-Homocysteine. O-Succinyl-L-homoserine + Hydrogen sulfide <=> L-Homocysteine + Succinate (R01288, EC 2.5.1.48). Catalysed by cystathionine gamma-synthase: BSL056_05865.
L-Cysteine <=> Pyruvate. L-Cysteine + H2O <=> Hydrogen sulfide + Pyruvate + Ammonia (R00782, EC 4.4.1.1, 4.4.1.13). Catalysed by cysteine-S-conjugate beta-lyase: BSL056_05870; cysteine-S-conjugate beta-lyase: BSL056_15885; cystathionine gamma-lyase / homocysteine desulfhydrase: BSL056_12965.
Mercaptopyruvate => 3-Mercaptolactate. 3-Mercaptolactate + NAD+ <=> Mercaptopyruvate + NADH + H+ (R03104, EC 1.1.1.27). Catalysed by L-lactate dehydrogenase: BSL056_01680.
L-Cystine => Thiocysteine. L-Cystine + H2O <=> Pyruvate + Ammonia + Thiocysteine (R02408, EC 4.4.1.1, 4.4.1.13). Catalysed by cysteine-S-conjugate beta-lyase: BSL056_05870; cysteine-S-conjugate beta-lyase: BSL056_15885; cystathionine gamma-lyase / homocysteine desulfhydrase: BSL056_12965.
L-Serine => Dehydroalanine. L-Serine <=> Dehydroalanine + H2O (R00590, EC 4.3.1.17). Catalysed by L-serine dehydratase: BSL056_07715, BSL056_07720.
O-Phospho-L-serine <=> 3-Phosphonooxypyruvate. O-Phospho-L-serine + 2-Oxoglutarate <=> 3-Phosphonooxypyruvate + L-Glutamate (R04173, EC 2.6.1.52). Catalysed by phosphoserine aminotransferase: BSL056_05030.
3-Phosphonooxypyruvate <=> 3-Phospho-D-glycerate. 3-Phospho-D-glycerate + NAD+ <=> 3-Phosphonooxypyruvate + NADH + H+ (R01513, EC 1.1.1.95). Catalysed by D-3-phosphoglycerate dehydrogenase / 2-oxoglutarate reductase: BSL056_11390.
O-Phospho-L-serine => L-Cysteine. O-Phospho-L-serine + Hydrogen sulfide <=> L-Cysteine + Orthophosphate (R07274, EC 2.5.1.47). Catalysed by cysteine synthase: BSL056_14925, BSL056_00450.
L-Methionine S-oxide => L-Methionine. L-Methionine + Thioredoxin disulfide + H2O <=> L-Methionine S-oxide + Thioredoxin (R02025, EC 1.8.4.14). Catalysed by L-methionine (R)-S-oxide reductase: BSL056_14745.
(2R)-3-Sulfolactate <=> 3-Sulfopyruvate. (2R)-3-Sulfolactate + NAD+ <=> 3-Sulfopyruvate + NADH + H+ (R07136, EC 1.1.1.37). Catalysed by malate dehydrogenase: BSL056_14480.

This pathway is Cysteine and methionine metabolism - Bacillus safensis.
KEGG pathway bsaf00270
Class: Metabolism > Amino acid metabolism

[Modules complete in this genome]
Cysteine biosynthesis, serine => cysteine (M00021)
Methionine salvage pathway (M00034)
Methionine biosynthesis, aspartate => homoserine => methionine (M00017)
Cysteine biosynthesis, methionine => cysteine (M00609)
